One subsystem of Gut microbiome atlas model msp_0365, a genome-scale metabolic model of unclassified Lachnospiraceae (metagenomic species pangenome msp_0365): 19 reactions.
The model file names no subsystems; reactions are grouped by the subsystem or pathway that their identifiers have in BiGG, VMH, KEGG or MetaCyc, so a group may be only a fragment of its pathway.

reaction | equation | compartment | EC | gene rule | PMID
2-Oxoglutaramate amidohydrolase | H2O + 2-Oxoglutaramate → NH3 + 2-Oxoglutarate | cytosol | 3.5.1.3 | - | -
L-glutamate:NAD+ oxidoreductase (transaminating) | NADH + 2-Oxoglutarate + L-Glutamine + H+ → NAD + 2 L-Glutamate | cytosol | 1.4.1.14 | - | -
L-Glutamate:ammonia ligase (ADP-forming) | ATP + NH3 + L-Glutamate → ADP + Phosphate + L-Glutamine + H+ | cytosol | 6.3.1.2 | - | -
L-Glutamate:NADP+ oxidoreductase (transaminating) | NADPH + 2-Oxoglutarate + L-Glutamine + H+ → NADP + 2 L-Glutamate | cytosol | 1.4.1.13 | - | -
L-Glutamate 1-carboxy-lyase | L-Glutamate + H+ → CO2 + GABA | cytosol | 4.1.1.15, 4.1.1.19 | - | -
4-Aminobutanoate:2-oxoglutarate aminotransferase | 2-Oxoglutarate + GABA ⇌ L-Glutamate + 4-Oxobutanoate | cytosol | 2.6.1.19 | - | -
L-Aspartate:2-oxoglutarate aminotransferase | 2-Oxoglutarate + L-Aspartate ⇌ L-Glutamate + Oxaloacetate | cytosol | 2.6.1.1 | - | -
L-Glutamine amidohydrolase | H2O + L-Glutamine → NH3 + L-Glutamate | cytosol | 3.5.1.2, 3.5.1.38, 6.3.5.5 | - | -
L-aspartate:L-glutamine amido-ligase (AMP-forming) | H2O + ATP + L-Aspartate + L-Glutamine → PPi + AMP + L-Glutamate + L-Asparagine | cytosol | 6.3.5.4 | - | -
L-Asparagine amidohydrolase | H2O + L-Asparagine → NH3 + L-Aspartate | cytosol | 3.5.1.1, 3.5.1.38 | - | -
L-Aspartic acid:oxygen oxidoreductase (deaminating) | H2O + O2 + L-Aspartate → NH3 + H2O2 + Oxaloacetate | cytosol | 1.4.3.2, 1.4.3.16 | - | -
L-Aspartate:ammonia ligase (AMP-forming) | ATP + NH3 + L-Aspartate → PPi + AMP + L-Asparagine | cytosol | 6.3.1.1 | - | -
L-Aspartate ammonia-lyase | L-Aspartate → NH3 + Fumarate | cytosol | 3.5.1.38, 4.3.1.1 | - | -
L-Citrulline:L-aspartate ligase (AMP-forming) | ATP + L-Aspartate + Citrulline ⇌ PPi + AMP + L-Argininosuccinate | cytosol | 6.3.4.5 | - | -
N-(L-Argininosuccinate) arginie-lyase | L-Argininosuccinate → L-Arginine + Fumarate | cytosol | 4.3.2.1 | - | -
L-Glutamine:D-fructose-6-phosphate aminotransferase (hexose | L-Glutamine + D-fructose-6-phosphate → L-Glutamate + D-Glucosamine phosphate | cytosol | 2.6.1.16 | - | -
L-Glutamate:NADP+ oxidoreductase (deaminating) | NADPH + NH3 + 2-Oxoglutarate + H+ → H2O + NADP + L-Glutamate | cytosol | 1.4.1.3, 1.4.1.4 | - | -
2-Oxosuccinamate amidohydrolase | H2O + 2-Oxosuccinamate → NH3 + Oxaloacetate | cytosol | 3.5.1.3 | - | -
L-Alanine:NAD+ oxidoreductase (deaminating) | NADH + NH3 + Pyruvate + H+ → H2O + NAD + L-Alanine | cytosol | 1.4.1.1 | - | -

Subsystem: Alanine, aspartate and glutamate metabolism